One subsystem of EMBL GEMs Lysinibacillus manganicus DSM 26584, a genome-scale metabolic model of Lysinibacillus manganicus DSM 26584: 7 reactions and 6 genes.
The model file names no subsystems; reactions are grouped by the subsystem or pathway that their identifiers have in BiGG, VMH, KEGG or MetaCyc, so a group may be only a fragment of its pathway.

reaction | equation | compartment | EC | gene rule | PMID
4 hydroxyphenylacetate 3 monooxygenase FADH2 | Flavin adenine dinucleotide reduced + O2 + 4-Hydroxyphenylacetate => Flavin adenine dinucleotide oxidized + H2O + 3-4-Dihydroxyphenylacetate | cytosol | 1.14.14.9 | WP_036182473.1 | -
3 4 dihydroxyphenylacetate 2 3 dioxygenase | O2 + 3-4-Dihydroxyphenylacetate => H+ + 2-Hydroxy-5-carboxymethylmuconate-Semialdehyde | cytosol | 1.13.11.15 | - | -
4 carboxy 2 hydroxymuconate 6 semialdehyde dehydrogenase | H2O + Nicotinamide adenine dinucleotide + 2-Hydroxy-5-carboxymethylmuconate-Semialdehyde => 2 H+ + Nicotinamide adenine dinucleotide - reduced + 5-Carboxymethyl-2-hydroxymuconate | cytosol | 1.2.1.60 | WP_036182753.1 | -
4 hydroxyphenylacetate 3 monooxygenase nadh | H+ + Nicotinamide adenine dinucleotide - reduced + O2 + 4-Hydroxyphenylacetate => H2O + Nicotinamide adenine dinucleotide + 3-4-Dihydroxyphenylacetate | cytosol | 1.14.14.9 | WP_036182473.1 | -
5 carboxy 2 oxohept 3 enedioate decarboxylation | H+ + 5-Carboxy-2-oxohept-3-enedioate => CO2 + 2-Hydroxyhepta-2-4-dienedioate | cytosol | - | WP_036182021.1 | -
2hh24dd hydratase | H2O + 2-Hydroxyhepta-2-4-dienedioate => 4-Hydroxy-2-ketopimelate | cytosol | - | WP_036182743.1 or WP_036190473.1 | -
4h2kpi Lyase | 4-Hydroxy-2-ketopimelate => Pyruvate + Succinic semialdehyde | cytosol | 4.1.2.52 | WP_052124061.1 | -

Genes: WP_036182743.1, WP_036190473.1, WP_052124061.1, WP_036182473.1, WP_036182753.1, WP_036182021.1

Subsystem: 4 hydroxyphenylacetate catabolism